L-homocysteine biosynthesis in Blastococcus mobilis

Class: Amino-acid biosynthesis. Proteins placed by automatic annotation (unreviewed entries).

Sub-pathway: L-homocysteine from S-adenosyl-L-homocysteine
Step 1 of 1: adenosylhomocysteinase (EC 3.13.2.1). Genes: ahcY (SAMN06272737_12236, A0A238YSQ2)
  S-adenosyl-L-homocysteine + H2O = L-homocysteine + adenosine [RHEA:21708]
